A KEGG organism pathway
Organism: Leishmania donovani (Eukaryotes > Protists > Euglenozoa > Kinetoplasts)
Projected from a reference pathway through KEGG orthologs, so not all of it need apply to this organism.

Reactions
  D-Glucose 1-phosphate => UDP-glucose. UTP + D-Glucose 1-phosphate <=> Diphosphate + UDP-glucose (R00289, EC 2.7.7.9). Catalysed by UTP--glucose-1-phosphate uridylyltransferase: LDBPK_180990.
  D-Glucose 1-phosphate <=> D-Glucose 6-phosphate (R08639, EC 5.4.2.2). Catalysed by phosphoglucomutase: LDBPK_343580, LDBPK_210700.
  D-Glucose => D-Glucose 6-phosphate. ATP + D-Glucose <=> ADP + D-Glucose 6-phosphate (R00299, EC 2.7.1.1, 2.7.1.2). Catalysed by hexokinase: LDBPK_210300; glucokinase: LDBPK_362450.
  D-Glucose 6-phosphate <=> D-Fructose 6-phosphate (R00771, EC 5.3.1.9). Catalysed by glucose-6-phosphate isomerase: LDBPK_120490.
  Sucrose => D-Glucose + D-Fructose. Sucrose + H2O <=> D-Fructose + D-Glucose (R00801, EC 3.2.1.26). Catalysed by beta-fructofuranosidase: LDBPK_272290.
  D-Fructose => D-Fructose 6-phosphate. ATP + D-Fructose <=> ADP + D-Fructose 6-phosphate (R00760, EC 2.7.1.1). Catalysed by hexokinase: LDBPK_210300.
  Sucrose 6-phosphate => D-Fructose + D-Glucose 6-phosphate. Sucrose 6-phosphate + H2O <=> D-Fructose + D-Glucose 6-phosphate (R03921, EC 3.2.1.26). Catalysed by beta-fructofuranosidase: LDBPK_272290.

This pathway is Starch and sucrose metabolism - Leishmania donovani.
KEGG pathway ldo00500
Class: Metabolism > Carbohydrate metabolism
